7-cyano-7-deazaguanine biosynthesis in Thioalkalivibrio nitratireducens DSM 14787

Class: Purine metabolism. Proteins placed by automatic annotation (unreviewed entries).

Member: 6-carboxytetrahydropterin synthase (EC 4.1.2.50). Genes: TVNIR_1794 (L0DYM8), queD [H] (TVNIR_2462, L0DYR4)
  7,8-dihydroneopterin 3'-triphosphate + H2O = 6-carboxy-5,6,7,8-tetrahydropterin + triphosphate + acetaldehyde + 2 H(+) [RHEA:27966]
Member: 7-carboxy-7-deazaguanine synthase (EC 4.3.99.3). Genes: queE [H] (TVNIR_3366, L0E178)
  6-carboxy-5,6,7,8-tetrahydropterin + H(+) = 7-carboxy-7-carbaguanine + NH4(+) [RHEA:27974]
Member: 7-cyano-7-deazaguanine synthase (EC 6.3.4.20). Genes: queC [H] (TVNIR_3365, L0E2Z3)
  7-carboxy-7-carbaguanine + NH4(+) + 2 ATP = 7-cyano-7-carbaguanine + 2 AMP + 2 diphosphate + 2 H(+) [RHEA:27982]
